A KEGG organism pathway
Organism: Emydura macquarii macquarii (eastern short-necked turtle) (Eukaryotes > Animals > Reptiles > Testudines)
The steps and any description are KEGG's general ones. This genome's genes are matched to them by orthology.
Only part of this genome's gene assignments is listed here.

Genes:
137153704: dipeptidyl-peptidase 4 [K01278; EC 3.4.14.5]
EGFR (137154619): epidermal growth factor receptor [K04361; EC 2.7.10.1]
137160925: occludin [K06088]
OCLN (137166956): occludin [K06088]
HSPG2 (137165657): basement membrane-specific heparan sulfate proteoglycan core protein [K06255]
CD63 (137141071): CD63 antigen [K06497]
137153821: CD63 antigen [K06497]
LAMP2 (137153114): lysosomal-associated membrane protein 1/2 [K06528]
LAMP1 (137163438): lysosomal-associated membrane protein 1/2 [K06528]
TSG101 (137148111): ESCRT-I complex subunit TSG101 [K12183]
CHMP1A (137145792): charged multivesicular body protein 1 [K12197]
CHMP1B (137153223): charged multivesicular body protein 1 [K12197]
SCARB1 (137147514): scavenger receptor class B, member 1 [K13885]
SLC10A1 (137159612): solute carrier family 10 (sodium/bile acid cotransporter), member 1 [K14341]
CHMP7 (137150040): charged multivesicular body protein 7 [K15053]
IST1 (137149802): vacuolar protein sorting-associated protein IST1 [K19476]

Name of this pathway: Virion - Hepatitis viruses - Emydura macquarii macquarii (eastern short-necked turtle)
KEGG pathway emq03272
Class: Genetic Information Processing > Information processing in viruses
